Pathway: Aminoacyl-tRNA biosynthesis - Desulforamulus ruminis
KEGG pathway dru00970
Organism: Desulforamulus ruminis (Prokaryotes > Bacteria > Clostridia > Desulforamulus)
The steps and any description are KEGG's general ones. This genome's genes are matched to them by orthology.
Class: Genetic Information Processing > Translation

Reactions
- L-Tyrosine => L-Tyrosyl-tRNA(Tyr). ATP + L-Tyrosine + tRNA(Tyr) <=> AMP + Diphosphate + L-Tyrosyl-tRNA(Tyr) (R02918, EC 6.1.1.1). Catalysed by tyrosyl-tRNA synthetase: Desru_1420.
- L-Alanine => L-Alanyl-tRNA. ATP + L-Alanine + tRNA(Ala) <=> AMP + Diphosphate + L-Alanyl-tRNA (R03038, EC 6.1.1.7). Catalysed by alanyl-tRNA synthetase: Desru_3161, Desru_1334.
- L-Arginine => L-Arginyl-tRNA(Arg). ATP + L-Arginine + tRNA(Arg) <=> AMP + Diphosphate + L-Arginyl-tRNA(Arg) (R03646, EC 6.1.1.19). Catalysed by arginyl-tRNA synthetase: Desru_3720.
- L-Asparagine => L-Asparaginyl-tRNA(Asn). ATP + L-Asparagine + tRNA(Asn) <=> AMP + Diphosphate + L-Asparaginyl-tRNA(Asn) (R03648, EC 6.1.1.22). Catalysed by asparaginyl-tRNA synthetase: Desru_2798.
- L-Asparaginyl-tRNA(Asn) => L-Aspartyl-tRNA(Asn). L-Asparaginyl-tRNA(Asn) + L-Glutamate + Orthophosphate + ADP <=> L-Aspartyl-tRNA(Asn) + L-Glutamine + ATP + H2O (R04212, EC 6.3.5.6). Catalysed by aspartyl-tRNA(Asn)/glutamyl-tRNA(Gln) amidotransferase subunit A: Desru_1305; aspartyl-tRNA(Asn)/glutamyl-tRNA(Gln) amidotransferase subunit B: Desru_1306; aspartyl-tRNA(Asn)/glutamyl-tRNA(Gln) amidotransferase subunit C: Desru_1304.
- L-Cysteine => L-Cysteinyl-tRNA(Cys). ATP + L-Cysteine + tRNA(Cys) <=> AMP + Diphosphate + L-Cysteinyl-tRNA(Cys) (R03650, EC 6.1.1.16). Catalysed by cysteinyl-tRNA synthetase: Desru_0275.
- L-Glutamate => L-Glutamyl-tRNA(Gln). ATP + L-Glutamate + tRNA(Gln) <=> AMP + Diphosphate + L-Glutamyl-tRNA(Gln) (R03651, EC 6.1.1.24). Catalysed by nondiscriminating glutamyl-tRNA synthetase: Desru_0273.
- L-Glutamine => Glutaminyl-tRNA. ATP + L-Glutamine + tRNA(Gln) <=> AMP + Diphosphate + Glutaminyl-tRNA (R03652, EC 6.1.1.18). Catalysed by glutaminyl-tRNA synthetase: Desru_0271.
- Glutaminyl-tRNA => L-Glutamyl-tRNA(Gln). Glutaminyl-tRNA + L-Glutamate + Orthophosphate + ADP <=> L-Glutamyl-tRNA(Gln) + L-Glutamine + ATP + H2O (R03905, EC 6.3.5.7). Catalysed by aspartyl-tRNA(Asn)/glutamyl-tRNA(Gln) amidotransferase subunit A: Desru_1305; aspartyl-tRNA(Asn)/glutamyl-tRNA(Gln) amidotransferase subunit B: Desru_1306; aspartyl-tRNA(Asn)/glutamyl-tRNA(Gln) amidotransferase subunit C: Desru_1304.
- Glycine => Glycyl-tRNA(Gly). ATP + Glycine + tRNA(Gly) <=> AMP + Diphosphate + Glycyl-tRNA(Gly) (R03654, EC 6.1.1.14). Catalysed by glycyl-tRNA synthetase alpha chain: Desru_1159; glycyl-tRNA synthetase beta chain: Desru_1160.
- L-Histidine => L-Histidyl-tRNA(His). ATP + L-Histidine + tRNA(His) <=> AMP + Diphosphate + L-Histidyl-tRNA(His) (R03655, EC 6.1.1.21). Catalysed by histidyl-tRNA synthetase: Desru_3179.
- L-Isoleucine => L-Isoleucyl-tRNA(Ile). ATP + L-Isoleucine + tRNA(Ile) <=> AMP + Diphosphate + L-Isoleucyl-tRNA(Ile) (R03656, EC 6.1.1.5). Catalysed by isoleucyl-tRNA synthetase: Desru_3285.
- L-Leucine => L-Leucyl-tRNA. ATP + L-Leucine + tRNA(Leu) <=> AMP + Diphosphate + L-Leucyl-tRNA (R03657, EC 6.1.1.4). Catalysed by leucyl-tRNA synthetase: Desru_1058.
- L-Lysine => L-Lysyl-tRNA. ATP + L-Lysine + tRNA(Lys) <=> AMP + Diphosphate + L-Lysyl-tRNA (R03658, EC 6.1.1.6). Catalysed by lysyl-tRNA synthetase, class II: Desru_0255.
- L-Methionine => L-Methionyl-tRNA. ATP + L-Methionine + tRNA(Met) <=> AMP + Diphosphate + L-Methionyl-tRNA (R03659, EC 6.1.1.10). Catalysed by methionyl-tRNA synthetase: Desru_0119.
- L-Methionyl-tRNA + 10-Formyltetrahydrofolate <=> Tetrahydrofolate + N-Formylmethionyl-tRNA (R03940, EC 2.1.2.9). Catalysed by methionyl-tRNA formyltransferase: Desru_2313.
- L-Phenylalanine => L-Phenylalanyl-tRNA(Phe). ATP + L-Phenylalanine + tRNA(Phe) <=> AMP + Diphosphate + L-Phenylalanyl-tRNA(Phe) (R03660, EC 6.1.1.20). Catalysed by phenylalanyl-tRNA synthetase alpha chain: Desru_2468; phenylalanyl-tRNA synthetase beta chain: Desru_2467.
- L-Proline => L-Prolyl-tRNA(Pro). ATP + L-Proline + tRNA(Pro) <=> AMP + Diphosphate + L-Prolyl-tRNA(Pro) (R03661, EC 6.1.1.15). Catalysed by prolyl-tRNA synthetase: Desru_1881.
- L-Serine => L-Seryl-tRNA(Ser). ATP + L-Serine + tRNA(Ser) <=> AMP + Diphosphate + L-Seryl-tRNA(Ser) (R03662, EC 6.1.1.11). Catalysed by seryl-tRNA synthetase: Desru_0023.
- L-Threonine => L-Threonyl-tRNA(Thr). ATP + L-Threonine + tRNA(Thr) <=> AMP + Diphosphate + L-Threonyl-tRNA(Thr) (R03663, EC 6.1.1.3). Catalysed by threonyl-tRNA synthetase: Desru_2475.
- L-Tryptophan => L-Tryptophanyl-tRNA(Trp). ATP + L-Tryptophan + tRNA(Trp) <=> AMP + Diphosphate + L-Tryptophanyl-tRNA(Trp) (R03664, EC 6.1.1.2). Catalysed by tryptophanyl-tRNA synthetase: Desru_1489, Desru_2973.
- L-Valine => L-Valyl-tRNA(Val). ATP + L-Valine + tRNA(Val) <=> AMP + Diphosphate + L-Valyl-tRNA(Val) (R03665, EC 6.1.1.9). Catalysed by valyl-tRNA synthetase: Desru_1013.
- L-Aspartate => L-Aspartyl-tRNA(Asp). tRNA(Asp) + L-Aspartate + ATP <=> L-Aspartyl-tRNA(Asp) + Diphosphate + AMP (R05577, EC 6.1.1.12). Catalysed by aspartyl-tRNA synthetase: Desru_3178.
- L-Glutamate => L-Glutamyl-tRNA(Glu). tRNA(Glu) + L-Glutamate + ATP <=> L-Glutamyl-tRNA(Glu) + Diphosphate + AMP (R05578, EC 6.1.1.24). Catalysed by nondiscriminating glutamyl-tRNA synthetase: Desru_0273.
- L-Serine => L-Seryl-tRNA(Sec). ATP + L-Serine + tRNA(Sec) <=> AMP + Diphosphate + L-Seryl-tRNA(Sec) (R08218, EC 6.1.1.11). Catalysed by seryl-tRNA synthetase: Desru_0023.
- L-Seryl-tRNA(Sec) => L-Selenocysteinyl-tRNA(Sec). L-Seryl-tRNA(Sec) + Selenophosphoric acid <=> L-Selenocysteinyl-tRNA(Sec) + Orthophosphate (R08219, EC 2.9.1.1). Catalysed by L-seryl-tRNA(Ser) seleniumtransferase: Desru_1572.

Other genes on the map
- Desru_R0013: tRNA-Ala [K14218]
- Desru_R0057: tRNA-Ala [K14218]
- Desru_R0066: tRNA-Ala [K14218]
- Desru_R0006: tRNA-Arg [K14219]
- Desru_R0007: tRNA-Arg [K14219]
- Desru_R0033: tRNA-Arg [K14219]
- Desru_R0008: tRNA-Arg [K14219]
- Desru_R0031: tRNA-Arg [K14219]
- Desru_R0016: tRNA-Asn [K14220]
- Desru_R0038: tRNA-Asn [K14220]
- Desru_R0025: tRNA-Asp [K14221]
- Desru_R0074: tRNA-Asp [K14221]
- Desru_R0082: tRNA-Asp [K14221]
- Desru_R0076: tRNA-Cys [K14222]
- Desru_R0079: tRNA-Cys [K14222]
- Desru_R0035: tRNA-Gln [K14223]
- Desru_R0049: tRNA-Gln [K14223]
- Desru_R0045: tRNA-Gln [K14223]
- Desru_R0040: tRNA-Glu [K14224]
- Desru_R0085: tRNA-Glu [K14224]
- Desru_R0051: tRNA-Glu [K14224]
- Desru_R0044: tRNA-Gly [K14225]
- Desru_R0080: tRNA-Gly [K14225]
- Desru_R0075: tRNA-Gly [K14225]
- Desru_R0077: tRNA-Gly [K14225]
- Desru_R0032: tRNA-Gly [K14225]
- Desru_R0084: tRNA-Gly [K14225]
- Desru_R0034: tRNA-His [K14226]
- Desru_R0012: tRNA-Ile [K14227]
- Desru_R0058: tRNA-Ile [K14227]
- Desru_R0043: tRNA-Leu [K14228]
- Desru_R0037: tRNA-Leu [K14228]
- Desru_R0061: tRNA-Leu [K14228]
- Desru_R0047: tRNA-Leu [K14228]
- Desru_R0048: tRNA-Leu [K14228]
- Desru_R0073: tRNA-Leu [K14228]
- Desru_R0086: tRNA-Lys [K14229]
- Desru_R0036: tRNA-Lys [K14229]
- Desru_R0030: tRNA-Lys [K14229]
- Desru_R0039: tRNA-Met [K14230]
- Desru_R0019: tRNA-Met [K14230]
- Desru_R0064: tRNA-Met [K14230]
- Desru_R0021: tRNA-Met [K14230]
- Desru_R0078: tRNA-Phe [K14231]
- Desru_R0081: tRNA-Phe [K14231]
- Desru_R0053: tRNA-Pro [K14232]
- Desru_R0052: tRNA-Pro [K14232]
- Desru_R0071: tRNA-Pro [K14232]
- Desru_R0004: tRNA-Ser [K14233]
- Desru_R0005: tRNA-Ser [K14233]
- Desru_R0010: tRNA-Ser [K14233]
- Desru_R0009: tRNA-Ser [K14233]
- Desru_R0029: tRNA-Thr [K14234]
- Desru_R0017: tRNA-Thr [K14234]
- Desru_R0020: tRNA-Thr [K14234]
- Desru_R0028: tRNA-Thr [K14234]
- Desru_R0054: tRNA-Trp [K14235]
- Desru_R0018: tRNA-Tyr [K14236]
- Desru_R0050: tRNA-Tyr [K14236]
- Desru_R0026: tRNA-Val [K14237]
- Desru_R0042: tRNA-Val [K14237]
- Desru_R0027: tRNA-Val [K14237]
- Desru_R0041: tRNA-Val [K14237]
- Desru_R0060: tRNA-Val [K14237]
- Desru_R0046: tRNA-Sec [K14238]
